Glycine cleavage in Aeromicrobium erythreum AR18

Genome GCF_001509405.1 (Actinomycetota); 5 of 5 orthologous groups present.

- GcvP1, Glycine cleavage system protein P (pyridoxal-binding), N-terminal domain (COG0403; EC 1.4.4.2): Aeryth_RS08635 (WP_067857306.1, 954 aa)
- GcvP2, Glycine cleavage system protein P (pyridoxal-binding), C-terminal domain (COG1003; EC 1.4.4.2): Aeryth_RS08635 (WP_067857306.1, 954 aa)
- GcvT, Glycine cleavage system protein T (aminomethyltransferase) (COG0404; EC 2.1.2.10): Aeryth_RS10805 (WP_067858413.1, 371 aa)
- GcvH, Glycine cleavage system protein H (lipoate-binding) (COG0509): Aeryth_RS08610 (WP_144433733.1, 125 aa)
- Lpd, Dihydrolipoyl dehydrogenase (COG1249; EC 1.8.1.4): Aeryth_RS04860 (WP_067855390.1, 462 aa), Aeryth_RS10830 (WP_067858418.1, 470 aa), Aeryth_RS12510 (WP_067859206.1, 454 aa)
